EMBL GEMs Geobacter sulfurreducens PCA: Vitamins and Cofactor Biosynthesis
Organism: Geobacter sulfurreducens PCA
12 reactions and 13 genes.
The model file names no subsystems; reactions are grouped by the subsystem or pathway that their identifiers have in BiGG, VMH, KEGG or MetaCyc, so a group may be only a fragment of its pathway.

- CoA + H2O => 2 H+ + Pantetheine 4'-phosphate + Adenosine 3',5'-bisphosphate in the cytosol. Acyl Carrier Protein Synthase (EC 3.6.1.-), encoded by NP_954415.2.
- Chorismate + H+ + IMP + Phosphoenolpyruvate => CO2 + 2 Phosphate + Pyruvate + Futalosine in the cytosol. Futalosine synthase, encoded by NP_953066.1.
- H2O + Futalosine => Hypoxanthine + De-hypoxanthine futalosine in the cytosol. Futalosine hydrolase (EC 3.2.2.26), encoded by NP_951512.1.
- 2 S-Adenosyl-L-methionine + 2 Flavodoxin reduced + De-hypoxanthine futalosine => 2 5'-Deoxyadenosine + 2 Flavodoxin semi oxidized + 2 L-Methionine + Cyclic de-hypoxanthine futalosine in the cytosol. Dehypoxanthinylfutalosine cyclase, encoded by NP_951500.1 or NP_951501.1.
- Cyclic de-hypoxanthine futalosine => 1,4-Dihydroxy-2-naphthoate + D-Glyceraldehyde in the cytosol. 1,4-dihydroxy-6-naphthoate synthase, encoded by NP_951513.1.
- 4-Amino-5-hydroxymethyl-2-methylpyrimidine + CTP => 4-Amino-2-methyl-5-phosphomethylpyrimidine + CDP + H+ in the cytosol. Hydroxymethylpyrimidine kinase (CTP), encoded by NP_951663.1.
- 4-Amino-5-hydroxymethyl-2-methylpyrimidine + UTP => 4-Amino-2-methyl-5-phosphomethylpyrimidine + H+ + UDP in the cytosol. Hydroxymethylpyrimidine kinase (UTP), encoded by NP_951663.1.
- FADH2 + H+ + 5,10-Methylenetetrahydrofolate => 5-Methyltetrahydrofolate + FAD in the cytosol. 5,10-methylenetetrahydrofolate reductase (FADH2) (EC 1.7.99.5), encoded by NP_951917.1 or NP_954016.1.
- D-4'-Phosphopantothenate + CTP + L-Cysteine => N-((R)-4-Phosphopantothenoyl)-L-cysteine + CDP + H+ + Phosphate in the cytosol. Phosphopantothenate-cysteine ligase (EC 6.3.2.5), encoded by NP_952177.1.
- 2 S-Adenosyl-L-methionine + Coproporphyrinogen III + 2 NADPH + 2 Ferredoxin (oxidized form 4:2) => 2 CO2 + 2 5'-Deoxyadenosine + 2 H+ + 2 L-Methionine + 2 NADP+ + Protoporphyrinogen IX + 2 Ferredoxin (reduced form 4:2) in the cytosol. Oxygen Independent coproporphyrinogen-III oxidase, encoded by NP_951092.1.
- 2-C-methyl-D-erythritol 2,4-cyclodiphosphate + H+ + Ferredoxin (reduced form 4:2) => 1-hydroxy-2-methyl-2-(E)-butenyl 4-diphosphate + H2O + Ferredoxin (oxidized form 4:2) in the cytosol. 2C-methyl-D-erythritol 2,4 cyclodiphosphate dehydratase, encoded by NP_952510.1.
- 3 FAD + Protoporphyrinogen IX => 3 FADH2 + Protoporphyrin in the cytosol. Protoporphyrinogen oxidase (anaerobic, FAD), encoded by NP_951074.1.